A KEGG organism pathway
Organism: Artibeus jamaicensis (Jamaican fruit-eating bat) (Eukaryotes > Animals > Mammals > Chiroptera)
Projected from a reference pathway through KEGG orthologs, so not all of it need apply to this organism.

[Interactions and regulation (reference wiring, genes placed by orthology)]
  IL1B/119045049 [IL1B] activates IL1R1/IL1RAP/119047921 [IL1R1].
  IL1R1/IL1RAP/119047921 [IL1R1] indirectly activates MAPK12 group (MAPK12, MAPK11, MAPK14, MAPK13) and MTOR.
  MTOR indirectly induces expression of IRF4/119047726 [IRF4], RORC and RORA.
  MAPK12 group indirectly induces expression of IRF4/119047726 [IRF4], RORC and RORA.
  TGFB1 activates TGFBR1/TGFBR2.
  TGFBR1/TGFBR2 activates SMAD2/SMAD3/SMAD4.
  SMAD2/SMAD3/SMAD4 induces expression of RORC, RORA and IL23R/IL12RB1.
  IL21 activates the complex of JAK1/JAK3 + IL21R/IL2RG.
  IL6 activates the complex of JAK1/JAK2 + IL6R/IL6ST.
  IL23A activates the complex of JAK2 + TYK2 + IL23R/IL12RB1.
  IL21R/IL2RG activates STAT3.
  STAT3 induces expression of RORC, RORA, HIF1A, IL23R/IL12RB1, IL17A, IL17F, IL21 and IL22.
  IL6R/IL6ST activates STAT3.
  IL23R/IL12RB1 activates STAT3.
  CD4 binds LCK.
  LCK activates 119056005 [ZAP70].
  119056005 [ZAP70] activates LAT.
  LAT activates PLCG1.
  LAT indirectly activates MAPK3/MAPK1, MAPK12 group and MAPK9/MAPK8/MAPK10.
  PLCG1 activates D-myo-Inositol 1,4,5-trisphosphate and Diacylglycerol.
  Diacylglycerol activates PRKCQ.
  MAPK12 group activates JUN by phosphorylation.
  MAPK3/MAPK1 activates FOS by phosphorylation.
  MAPK9/MAPK8/MAPK10 activates JUN by phosphorylation.
  Calcium cation activates PPP3CB group (PPP3CB, PPP3CA, PPP3CC, PPP3R2, PPP3R1, 119054181 [PPP3R], 119063034 [PPP3R]).
  PPP3CB group activates NFATC2/NFATC1/NFATC3 by dephosphorylation.
  NFATC2/NFATC1/NFATC3 induces expression of IL17A, IL17F, IL21 and IL22.
  The complex of HSP90AA1 group (HSP90AA1, HSP90AB1, 119041136 [HSP90A], 119046156 [HSP90A], 119061428 [HSP90A], 119047665 [HSP90A]) + AHR indirectly activates IL17A, IL17F, IL21 and IL22.
  The complex of RORC + RORA induces expression of IL17A, IL17F, IL21 and IL22.
  The complex of 119048495 [TRBV]/119048496 [TRBV] + CD3E + CD3G + CD3D + CD247 binds 119056005 [ZAP70].
  CHUK/IKBKB/IKBKG phosphorylates NFKBIB/NFKBIA/NFKBIE.
  IL4 activates the complex of JAK1/JAK3 + IL2RG.
  IL2RG activates STAT6.
  STAT6 induces expression of GATA3.
  GATA3 represses expression of RORC.
  IL27/EBI3 activates the complex of IL27RA + JAK1/JAK2 + TYK2.
  IFNG activates the complex of JAK1/JAK2 + IFNGR1/IFNGR2.
  IL27RA activates STAT1.
  STAT1 induces expression of TBX21/119057935 [TBX21].
  IFNGR1/IFNGR2 activates STAT1.
  TBX21/119057935 [TBX21] inhibits RUNX1.
  RUNX1 induces expression of RORC.
  SMAD2/SMAD3/SMAD4 induces expression of FOXP3.
  IL2 activates the complex of JAK1/JAK3 + IL2RA/IL2RB/IL2RG.
  Retinoate indirectly activates the complex of RARA + RXRA/RXRB/RXRG.
  The complex of RARA + RXRA/RXRB/RXRG induces expression of FOXP3.
  IL2RA/IL2RB/IL2RG activates STAT5B/119052172 [STAT5A].
  STAT5B/119052172 [STAT5A] induces expression of FOXP3.
  FOXP3 binds RUNX1.
  FOXP3 inhibits RORC.
  RORC induces expression of IL17A, IL17F, IL21 and IL22.

[Genes]
  119045049: interleukin-1 beta-like [K04519]
  IL1B (119065847): interleukin-1 beta [K04519]
  IL1R1 (119047918): interleukin-1 receptor type 1 [K04386]
  119047921: interleukin-1 receptor type 1-like [K04386]
  IL1RAP (119039100): interleukin-1 receptor accessory protein isoform X1 [K04723]
  MAPK12 (119060490): mitogen-activated protein kinase 12 [K04441; EC 2.7.11.24]
  MAPK11 (119060539): mitogen-activated protein kinase 11 isoform X1 [K04441; EC 2.7.11.24]
  MAPK14 (119050071): mitogen-activated protein kinase 14 isoform X1 [K04441; EC 2.7.11.24]
  MAPK13 (119050081): mitogen-activated protein kinase 13 isoform X2 [K04441; EC 2.7.11.24]
  MTOR (119064071): serine/threonine-protein kinase mTOR isoform X1 [K07203; EC 2.7.11.1]
  119047726: interferon regulatory factor 4-like isoform X1 [K09445]
  IRF4 (119058069): interferon regulatory factor 4 isoform X1 [K09445]
  TGFB1 (119058462): transforming growth factor beta-1 proprotein [K13375]
  TGFBR1 (119045935): LOW QUALITY PROTEIN: TGF-beta receptor type-1 [K04674; EC 2.7.11.30]
  TGFBR2 (119039725): TGF-beta receptor type-2 isoform X1 [K04388; EC 2.7.11.30]
  SMAD2 (119063624): mothers against decapentaplegic homolog 2 [K04500]
  SMAD3 (119057106): mothers against decapentaplegic homolog 3 isoform X1 [K23605]
  SMAD4 (119063626): mothers against decapentaplegic homolog 4 [K04501]
  IL21 (119037587): interleukin-21 [K05434]
  IL21R (119045347): interleukin-21 receptor isoform X1 [K05075]
  IL2RG (119035395): cytokine receptor common subunit gamma isoform X1 [K05070]
  JAK1 (119042494): tyrosine-protein kinase JAK1 [K11217; EC 2.7.10.2]
  JAK3 (119046817): tyrosine-protein kinase JAK3 isoform X2 [K11218; EC 2.7.10.2]
  IL6 (119042560): interleukin-6 isoform X1 [K05405]
  IL6R (119061811): interleukin-6 receptor subunit alpha isoform X1 [K05055]
  IL6ST (119049182): interleukin-6 receptor subunit beta [K05060]
  JAK2 (119048039): tyrosine-protein kinase JAK2 isoform X1 [K04447; EC 2.7.10.2]
  IL23A (119040315): interleukin-23 subunit alpha [K05426]
  IL23R (119063530): interleukin-23 receptor [K05065]
  IL12RB1 (119046827): interleukin-12 receptor subunit beta-1 isoform X1 [K05063]
  TYK2 (119055683): non-receptor tyrosine-protein kinase TYK2 isoform X1 [K11219; EC 2.7.10.2]
  STAT3 (119052142): signal transducer and activator of transcription 3 isoform X1 [K04692]
  RORC (119048122): nuclear receptor ROR-gamma [K08534]
  RORA (119053473): nuclear receptor ROR-alpha isoform X1 [K08532]
  HIF1A (119039594): hypoxia-inducible factor 1-alpha [K08268]
  HSP90AA1 (119037939): heat shock protein HSP 90-alpha [K04079]
  119041136: LOW QUALITY PROTEIN: putative heat shock protein HSP 90-beta-3 [K04079]
  119046156: heat shock protein 90-5, chloroplastic-like [K04079]
  119061428: endoplasmin homolog [K04079]
  HSP90AB1 (119047198): heat shock protein HSP 90-beta [K04079]
  119047665: heat shock protein 81-1 [K04079]
  AHR (119062853): aryl hydrocarbon receptor [K09093]
  IL17A (119059740): interleukin-17A isoform X2 [K05489]
  IL17F (119059756): interleukin-17F [K05494]
  IL22 (119040193): interleukin-22 [K05445]
  119038537: MHC class II antigen [K06752]
  119040562: SLA class II histocompatibility antigen, DQ haplotype D alpha chain-like [K06752]
  119040793: SLA class II histocompatibility antigen, DQ haplotype D alpha chain-like [K06752]
  119040794: MHC class II antigen [K06752]
  119052984: MHC class II antigen [K06752]
  119052987: MHC class II antigen [K06752]
  119060698: LOW QUALITY PROTEIN: HLA class II histocompatibility antigen, DP alpha 1 chain-like [K06752]
  119061214: H-2 class II histocompatibility antigen, A-D beta chain-like [K06752]
  119062087: MHC class II antigen [K06752]
  119055692: DLA class II histocompatibility antigen, DR-1 beta chain-like [K06752]
  119055693: MHC class II antigen [K06752]
  119055694: HLA class II histocompatibility antigen, DR alpha chain-like [K06752]
  119048626: MHC class II antigen [K06752]
  119056744: MHC class II antigen [K06752]
  119056745: MHC class II antigen [K06752]
  119049925: HLA class II histocompatibility antigen, DR alpha chain-like [K06752]
  119057940: SLA class II histocompatibility antigen, DQ haplotype D alpha chain-like [K06752]
  CD4 (119060419): T-cell surface glycoprotein CD4 [K06454]
  LCK (119052321): tyrosine-protein kinase Lck [K05856; EC 2.7.10.2]
  CD3E (119050802): T-cell surface glycoprotein CD3 epsilon chain [K06451]
  CD3G (119050803): T-cell surface glycoprotein CD3 gamma chain isoform X1 [K06452]
  119048495: T-cell receptor beta chain V region [K10785]
  119048496: T-cell receptor beta chain V region [K10785]
  CD247 (119065449): T-cell surface glycoprotein CD3 zeta chain isoform X1 [K06453]
  CD3D (119050808): T-cell surface glycoprotein CD3 delta chain isoform X1 [K06450]
  119056005: tyrosine-protein kinase ZAP-70 [K07360; EC 2.7.10.2]
  LAT (119045357): linker for activation of T-cells family member 1 isoform X1 [K07362]
  PLCG1 (119063199): 1-phosphatidylinositol 4,5-bisphosphate phosphodiesterase gamma-1 isoform X3 [K01116; EC 3.1.4.11]
  PPP3CB (119038093): serine/threonine-protein phosphatase 2B catalytic subunit beta isoform isoform X1 [K04348; EC 3.1.3.16]
  PPP3CA (119054082): protein phosphatase 3 catalytic subunit alpha isoform X1 [K04348; EC 3.1.3.16]
  PPP3CC (119054654): serine/threonine-protein phosphatase 2B catalytic subunit gamma isoform isoform X1 [K04348; EC 3.1.3.16]
  PPP3R2 (119044841): calcineurin subunit B type 2 [K06268]
  PPP3R1 (119035024): calcineurin subunit B type 1 isoform X1 [K06268]
  119054181: calcineurin B-like protein 2 [K06268]
  119063034: calcineurin B-like protein 6 [K06268]
  NFATC1 (119051373): nuclear factor of activated T-cells, cytoplasmic 1 isoform X1 [K04446]
  NFATC2 (119040619): nuclear factor of activated T-cells, cytoplasmic 2 isoform X1 [K17332]
  NFATC3 (119061858): nuclear factor of activated T-cells, cytoplasmic 3 isoform X1 [K17333]
  PRKCQ (119056689): protein kinase C theta type isoform X1 [K18052; EC 2.7.11.13]
  CHUK (119064546): inhibitor of nuclear factor kappa-B kinase subunit alpha isoform X1 [K04467; EC 2.7.11.10]
  IKBKB (119047140): inhibitor of nuclear factor kappa-B kinase subunit beta isoform X1 [K07209; EC 2.7.11.10]
  IKBKG (119053789): NF-kappa-B essential modulator isoform X1 [K07210]
  NFKBIA (119062929): NF-kappa-B inhibitor alpha [K04734]
  NFKBIB (119040143): NF-kappa-B inhibitor beta [K02581]
  NFKBIE (119047197): NF-kappa-B inhibitor epsilon isoform X1 [K05872]
  NFKB1 (119057921): nuclear factor NF-kappa-B p105 subunit isoform X1 [K02580]
  RELA (119050282): transcription factor p65 [K04735]
  MAPK3 (119040930): mitogen-activated protein kinase 3 [K04371; EC 2.7.11.24]
  MAPK1 (119059157): mitogen-activated protein kinase 1 [K04371; EC 2.7.11.24]
  FOS (119049259): protein c-Fos [K04379]
  MAPK9 (119042614): mitogen-activated protein kinase 9 isoform X1 [K04440; EC 2.7.11.24]
  MAPK8 (119046845): mitogen-activated protein kinase 8 isoform X1 [K04440; EC 2.7.11.24]
  MAPK10 (119062834): mitogen-activated protein kinase 10 isoform X2 [K04440; EC 2.7.11.24]
  JUN (119051654): transcription factor Jun [K04448]
  IL4 (119037707): interleukin-4 [K05430]
  STAT6 (119035652): signal transducer and activator of transcription 6 isoform X1 [K11225]
  GATA3 (119052973): trans-acting T-cell-specific transcription factor GATA-3 isoform X1 [K17895]
  RUNX1 (119035732): runt-related transcription factor 1 isoform X1 [K08367]
  IL27 (119040950): interleukin-27 subunit alpha isoform X2 [K22629]
  EBI3 (119063797): interleukin-27 subunit beta isoform X1 [K24476]
  IL27RA (119049688): interleukin-27 receptor subunit alpha isoform X1 [K19598]
  IFNG (119042309): interferon gamma [K04687]
  IFNGR1 (119051850): interferon gamma receptor 1 [K05132]
  IFNGR2 (119035735): interferon gamma receptor 2 [K05133]
  STAT1 (119062093): signal transducer and activator of transcription 1-alpha/beta isoform X1 [K11220]
  TBX21 (119052666): T-box transcription factor TBX21 [K10166]
  119057935: T-box transcription factor TBX21-like [K10166]
  IL2 (119037638): interleukin-2 [K05429]
  IL2RA (119048017): interleukin-2 receptor subunit alpha isoform X1 [K05068]
  IL2RB (119060429): interleukin-2 receptor subunit beta [K05069]
  119052172: signal transducer and activator of transcription 5A [K11223]
  STAT5B (119037510): signal transducer and activator of transcription 5B [K11224]
  FOXP3 (119059501): forkhead box protein P3 isoform X3 [K10163]
  RARA (119037490): retinoic acid receptor alpha isoform X1 [K08527]
  RXRA (119036050): retinoic acid receptor RXR-alpha isoform X1 [K08524]
  RXRB (119041210): retinoic acid receptor RXR-beta isoform X1 [K08525]
  RXRG (119065405): retinoic acid receptor RXR-gamma isoform X1 [K08526]

[Compounds on the reference map, across all species]
Calcium cation; Diacylglycerol; Retinoate; D-myo-Inositol 1,4,5-trisphosphate

Name of this pathway: Th17 cell differentiation - Artibeus jamaicensis (Jamaican fruit-eating bat)
KEGG pathway ajm04659
Class: Organismal Systems > Immune system

Interleukin (IL)-17-producing helper T (Th17) cells serve as a subset of CD4+ T cells involved in epithelial cell- and neutrophil mediated immune responses against extracellular microbes and in the pathogenesis of autoimmune diseases. In vivo, Th17 differentiation requires antigen presentation and co-stimulation, and activation of antigen presenting-cells (APCs) to produce TGF-beta, IL-6, IL-1, IL-23 and IL-21. This initial activation results in the activation and up-regulation of STAT3, ROR(gamma)t and other transcriptional factors in CD4+ T cells, which bind to the promoter regions of the IL-17, IL-21 and IL-22 genes and induce IL-17, IL-21 and IL-22. In contrast, the differentiation of Th17 cells and their IL-17 expression are negatively regulated by IL-2, Th2 cytokine IL-4, IL-27 and Th1 cytokine IFN-gamma through STAT5, STAT6 and STAT1 activation, respectively. Retinoid acid and the combination of IL-2 and TGF-beta upregulate Foxp3, which also downregulates cytokines like IL-17 and IL-21. The inhibition of Th17 differentiation may serve as a protective strategy to 'fine-tune' the expression IL-17 so it does not cause excessive inflammation. Thus, balanced differentiation of Th cells is crucial for immunity and host protection.

[Related pathways]
  MAPK signaling pathway; Calcium signaling pathway; NF-kappa B signaling pathway; HIF-1 signaling pathway; TGF-beta signaling pathway; Cell adhesion molecules; Toll-like receptor signaling pathway; JAK-STAT signaling pathway; T cell receptor signaling pathway; Inflammatory bowel disease; Rheumatoid arthritis
